Organism: Rhodovulum imhoffii. Proteins placed by automatic annotation (unreviewed entries).

Sub-pathway: UDP from UMP (UMPK route)
Step 1 of 1: UMP kinase (EC 2.7.4.22). Genes: pyrH (C8N32_105127, A0A2T5BTJ4)
  UMP + ATP = UDP + ADP [RHEA:24400]

Sub-pathway: CTP from UDP
Step 2 of 2: CTP synthase (glutamine hydrolyzing) (EC 6.3.4.2). Genes: pyrG (C8N32_11252, A0A2T5BQU8)
  UTP + L-glutamine + ATP + H2O = CTP + L-glutamate + ADP + phosphate + 2 H(+) [RHEA:26426]
  L-glutamine + H2O = L-glutamate + NH4(+) [RHEA:15889]
  UTP + NH4(+) + ATP = CTP + ADP + phosphate + 2 H(+) [RHEA:16597]

Pathway: CTP biosynthesis via de novo pathway (pyrimidine metabolism) in Rhodovulum imhoffii.
